Protoheme biosynthesis in Luteimonas cucumeris

Class: Porphyrin-containing compound metabolism. Proteins placed by automatic annotation (unreviewed entries).

Sub-pathway: protoheme from protoporphyrin-IX
Step 1 of 1: protoporphyrin ferrochelatase (EC 4.98.1.1); coproporphyrin ferrochelatase (EC 4.99.1.9). Genes: hemH (IP90_03115, A0A562KVL5)
  heme b + 2 H(+) = protoporphyrin IX + Fe(2+) [RHEA:22584]
  Fe-coproporphyrin III + 2 H(+) = coproporphyrin III + Fe(2+) [RHEA:49572]

Not placed at a step:
Other members. Genes: IP90_00028 (A0A562LDL5)
